phosphatidylcholine biosynthesis III

Organism: Zea mays NC358
Source: MaizeGDB_E2P2_NC358 E2P2 pathway table (computationally predicted pathway/genome database)

Reaction steps:
1. S-adenosyl-L-methionine + O-phosphoethanolamine => H+ + S-adenosyl-L-homocysteine + N-methylethanolamine phosphate (EC 2.1.1.103; 2.1.1.103-RXN)
   enzyme: phosphoethanolamine N-methyltransferase, encoded by Zm00037ab046040, Zm00037ab108960, Zm00037ab148880, Zm00037ab149940, Zm00037ab156880, Zm00037ab223990, Zm00037ab225850, Zm00037ab298970, Zm00037ab345260, Zm00037ab349980, Zm00037ab365070, Zm00037ab371610
2. H+ + N-methylethanolamine phosphate + CTP => CDP-N-methylethanolamine + diphosphate (EC 2.7.7.57; 2.7.7.57-RXN)
   no enzyme is linked to this step in the database
3. CDP-N-methylethanolamine + a 1,2-diacyl-sn-glycerol => a phosphatidyl-N-methylethanolamine + CMP + H+ (EC 2.7.8; RXN4FS-1)
   no enzyme is linked to this step in the database
4. S-adenosyl-L-methionine + a phosphatidyl-N-methylethanolamine => a phosphatidyl-N-dimethylethanolamine + H+ + S-adenosyl-L-homocysteine (EC 2.1.1.71; 2.1.1.71-RXN)
   enzyme: phosphatidyl-N-methylethanolamine N-methyltransferase, encoded by Zm00037ab185770
5. S-adenosyl-L-methionine + a phosphatidyl-N-dimethylethanolamine => a phosphatidylcholine + S-adenosyl-L-homocysteine + H+ (EC 2.1.1.71; RXN4FS-2)
   enzyme: phosphatidyl-N-methylethanolamine N-methyltransferase, encoded by Zm00037ab185770

Genes (13): Zm00037ab046040, Zm00037ab108960, Zm00037ab148880, Zm00037ab149940, Zm00037ab156880, Zm00037ab223990, Zm00037ab225850, Zm00037ab298970, Zm00037ab345260, Zm00037ab349980, Zm00037ab365070, Zm00037ab371610, Zm00037ab185770

Identifier: PWY4FS-3
Pathway class: Phosphatidylcholine Biosynthesis
Evidence in the reference record: experimental
References: PMID 16666464, 16666397, 7998981

Summary (from the reference record of this pathway):
Phosphatidylcholine is one of the major constituents of membrane phospholipids (see superpathway of phospholipid biosynthesis II (plants)). The phosphatidylcholine biosynthetic pathways vary among different organisms. There are at least four alternative routes have been reported in plants. Two additional routes were reported in animals[PMID 438165] and bacteria[PMID 10858449]. 1) The Kennedy pathway (phosphatidylcholine biosynthesis I) depends on choline kinase and on the availability of choline. 2) The second pathway (phosphatidylcholine biosynthesis II) depends on three consecutive N-methylation steps that are carried out on phospho-bases, phosphoethanolamine, phospho-N-methylethanolamine, and phospho-N-dimethylethanolamine. 3) The third pathway (depicted here) depends on an initial N-methylation with phospho-base phosphoethanolamine, and followed by two downstream N-methylations on phosphatidyl-bases, phosphatidyl-N-methylethanolamine and phosphatidyl-N-dimethylethanolamine. In plants, phosphatidyl-N-methylethanolamine is believed to be derived from CDP-methylethanolamine, whereas in animals, it is a direct methylation product from phosphatidylethanolamine[PMID 438165]. 4) The forth pathway (phosphatidylcholine biosynthesis IV) depends on two N-methylations with phospho-base phosphoethanolamine and phospho-N-methylethanolamine, followed by a downstream N-methylation on phosphatidyl-base phosphatidyl-N-dimethylethanolamine. Radio tracer experiments with crude cell extracts suggested such a pathway in soybean and carrot [PMID 16666464].
